Organism: Salinisphaera hydrothermalis C41B8. Proteins placed by automatic annotation (unreviewed entries).

Member: preQ1 synthase (EC 1.7.1.13). Genes: queF (C41B8_12390, A0A084IJV8)
  7-aminomethyl-7-carbaguanine + 2 NADP(+) = 7-cyano-7-carbaguanine + 2 NADPH + 3 H(+) [RHEA:13409]
Member: tRNA-guanosine(34) preQ1 transglycosylase (EC 2.4.2.29). Genes: tgt (C41B8_17913, A0A084IGJ8)
  7-aminomethyl-7-carbaguanine + guanosine(34) in tRNA = 7-aminomethyl-7-carbaguanosine(34) in tRNA + guanine [RHEA:24104]
Member: S-adenosylmethionine:tRNA ribosyltransferase-isomerase (EC 2.4.99.17). Genes: queA (C41B8_08250, A0A084IM58)
  7-aminomethyl-7-carbaguanosine(34) in tRNA + S-adenosyl-L-methionine = epoxyqueuosine(34) in tRNA + adenine + L-methionine + 2 H(+) [RHEA:32155]
Member: epoxyqueuosine reductase (EC 1.17.99.6). Genes: queH (C41B8_12270, A0A084IJT4)
  epoxyqueuosine(34) in tRNA + AH2 = queuosine(34) in tRNA + A + H2O [RHEA:32159]

Pathway: tRNA-queuosine biosynthesis (trna modification) in Salinisphaera hydrothermalis C41B8.
